phosphatidylethanolamine biosynthesis II

Organism: Zea mays CML103
Source: MaizeGDB_E2P2_CML103 E2P2 pathway table (computationally predicted pathway/genome database)

Reaction steps:
1. H+ + L-serine => ethanolamine + CO2 (EC 4.1.1; RXN-5641)
   no enzyme is linked to this step in the database
2. ethanolamine + ATP => H+ + O-phosphoethanolamine + ADP (EC 2.7.1.82; ETHANOLAMINE-KINASE-RXN)
   enzyme: ethanolamine kinase, encoded by Zm00021ab027460, Zm00021ab100380, Zm00021ab156600, Zm00021ab298550, Zm00021ab319420, Zm00021ab343530
3. H+ + O-phosphoethanolamine + CTP => CDP-ethanolamine + diphosphate (EC 2.7.7.14; 2.7.7.14-RXN)
   enzyme: ethanolamine-phosphate cytidylyltransferase, encoded by Zm00021ab094010, Zm00021ab198240, Zm00021ab422100
4. a 1,2-diacyl-sn-glycerol + CDP-ethanolamine => a phosphatidylethanolamine + CMP + H+ (EC 2.7.8.1; ETHANOLAMINEPHOSPHOTRANSFERASE-RXN)
   enzyme: ethanolaminephosphotransferase, encoded by Zm00021ab233250, Zm00021ab282980

Genes (11): Zm00021ab027460, Zm00021ab100380, Zm00021ab156600, Zm00021ab298550, Zm00021ab319420, Zm00021ab343530, Zm00021ab094010, Zm00021ab198240, Zm00021ab422100, Zm00021ab233250, Zm00021ab282980

Identifier: PWY4FS-6
Synonyms: Kennedy pathway
Pathway class: Phosphatidylethanolamine Biosynthesis
Evidence in the reference record: computational

Summary (from the reference record of this pathway):
Phospholipids are the major structural components of biological membranes in plants, animals, and yeasts. In plants, phospholipids predominate extra-chloroplast membranes including the plasma membrane, mitochondria membrane, endoplasmic reticulum, and microsomal membrane, with phosphatidylcholine and phosphatidylethanolamine being the major constituents. Phospholipids are mostly synthesized in the endoplasmic reticulum membrane. Once synthesized, they are transported to other phospholipid containing membranes. There are at least three different pathways contribute to phosphatidylethanolamine biosynthesis, the decarboxylation pathway (phosphatidylserine and phosphatidylethanolamine biosynthesis I), the phosphoethanolamine transfer pathway (depicted here), and the base (head group) exchange reaction (a phosphatidylethanolamine + L-serine <=> a phosphatidylserine + ethanolamine). The phosphoethanolamine transfer pathway (this one) is believed to be the major pathway in phosphatidylserine biosynthesis.
